Organism: Rousettus aegyptiacus. Proteins placed by automatic annotation (unreviewed entries).

Sub-pathway: L-glutamate 5-semialdehyde from L-glutamate
Step 2 of 2: glutamate-5-semialdehyde dehydrogenase (EC 1.2.1.41); glutamate 5-kinase (EC 2.7.2.11). Genes: HJG63_000560 (A0A7J8G3C8)
  L-glutamate 5-semialdehyde + phosphate + NADP(+) = L-glutamyl 5-phosphate + NADPH + H(+) [RHEA:19541]
  L-glutamate + ATP = L-glutamyl 5-phosphate + ADP [RHEA:14877]

Sub-pathway: L-glutamate 5-semialdehyde from L-ornithine
Step 1 of 1: ornithine aminotransferase (EC 2.6.1.13). Genes: HJG63_014532 (A0A7J8GDD2)
  a 2-oxocarboxylate + L-ornithine = L-glutamate 5-semialdehyde + an L-alpha-amino acid [RHEA:13877]
  L-ornithine + 2-oxoglutarate = L-glutamate 5-semialdehyde + L-glutamate [RHEA:25160]

Sub-pathway: L-proline from L-glutamate 5-semialdehyde
Step 1 of 1: pyrroline-5-carboxylate reductase (EC 1.5.1.2). Genes: HJG63_016220 (A0A7J8BA21), HJG63_016221 (A0A7J8C3T8)
  L-proline + NAD(+) = (S)-1-pyrroline-5-carboxylate + NADH + 2 H(+) [RHEA:14105]
  L-proline + NADP(+) = (S)-1-pyrroline-5-carboxylate + NADPH + 2 H(+) [RHEA:14109]
Step 1 of 1: pyrroline-5-carboxylate reductase (EC 1.5.1.2). Genes: HJG63_016220 (A0A7J8B9S2), HJG63_016221 (A0A7J8C3T4), HJG63_016219 (A0A7J8GE76)
  L-proline + NADP(+) = (S)-1-pyrroline-5-carboxylate + NADPH + 2 H(+) [RHEA:14109]
  L-proline + NAD(+) = (S)-1-pyrroline-5-carboxylate + NADH + 2 H(+) [RHEA:14105]

Pathway: L-proline biosynthesis (amino-acid biosynthesis) in Rousettus aegyptiacus.
